Organism: Solanum lycopersicum
Source: PlantRegMap
Method: promoter motif matches that lie in conserved elements or pass the FunTFBS conservation filter

Targets with a functional binding site (FunTFBS) (21):
Solyc06g065880.1, Solyc00g153980.1, bmy3, Solyc03g098030.2, Solyc04g072430.1, Solyc09g018230.1, Solyc04g005560.2, Solyc06g072220.1, Solyc12g038680.1, Solyc06g071790.2, Solyc12g043160.1, Solyc10g049200.1, Solyc03g013270.1, Solyc02g077230.2, Solyc02g069220.1, Solyc00g010550.1, Solyc02g067610.1, SYR1, Solyc10g005630.2, Solyc07g008230.1, Solyc10g049320.1

Targets with a motif in a conserved element (180):
ABCG23, AML1, CysEP, ERF-A2, ETR4, ETR6, FKBP15-1, GLK1, IAA16, Pic1, PSK3, Solyc00g179640.1, Solyc01g010430.2, Solyc01g012590.1, Solyc01g017510.1, Solyc01g056400.1, Solyc01g065780.1, Solyc01g065800.1, Solyc01g066680.2, Solyc01g067840.2, Solyc01g079130.1, Solyc01g088550.2, Solyc01g097680.2, Solyc01g103030.2, Solyc01g108160.2,
Solyc02g061750.1, Solyc02g067870.2, Solyc02g068480.2, Solyc02g070050.2, Solyc02g078230.1, Solyc02g078500.2, Solyc02g078580.1, Solyc02g079980.2, Solyc02g083070.2, Solyc02g089930.2, Solyc02g091370.2, Solyc02g093000.2, Solyc02g093880.2, Solyc02g094540.2, Solyc02g094640.2, Solyc03g007250.1, Solyc03g007310.2, Solyc03g013100.1, Solyc03g013140.1, Solyc03g026050.2, Solyc03g044100.2, Solyc03g051650.1, Solyc03g063080.1, Solyc03g063790.1, Solyc03g063800.1,
Solyc03g113010.1, Solyc03g114330.2, Solyc03g116700.2, Solyc03g117560.2, Solyc03g117680.2, Solyc03g117700.1, Solyc03g120160.1, Solyc03g120680.2, Solyc04g005330.2, Solyc04g005670.1, Solyc04g007010.2, Solyc04g007680.2, Solyc04g007750.2, Solyc04g014910.2, Solyc04g016150.1, Solyc04g025040.1, Solyc04g047750.2, Solyc04g049450.2, Solyc04g072300.1, Solyc04g074140.2, Solyc04g077010.2, Solyc04g077690.2, Solyc04g080200.2, Solyc04g080500.2, Solyc05g005150.1,
Solyc05g008440.1, Solyc05g008670.2, Solyc05g009260.1, Solyc05g009610.1, Solyc05g009650.2, Solyc05g011970.2, Solyc05g013030.1, Solyc05g015710.2, Solyc05g016050.1, Solyc05g018230.2, Solyc05g023600.1, Solyc05g023630.1, Solyc05g045870.1, Solyc05g050960.2, Solyc05g051850.2, Solyc05g052340.2, Solyc05g054750.2, Solyc06g006050.1, Solyc06g006070.1, Solyc06g008360.2, Solyc06g010240.1, Solyc06g030520.1, Solyc06g036000.2, Solyc06g050480.1, Solyc06g050500.2,
Solyc06g051560.2, Solyc06g053420.2, Solyc06g053590.2, Solyc06g054600.2, Solyc06g061010.2, Solyc06g061250.1, Solyc06g065120.1, Solyc06g066460.2, Solyc06g072390.2, Solyc06g072400.1, Solyc06g074560.1, Solyc06g076470.2, Solyc06g082240.2, Solyc06g082310.2, Solyc06g083400.1, Solyc07g006160.2, Solyc07g008080.2, Solyc07g008940.2, Solyc07g021170.1, Solyc07g022820.2, Solyc07g042520.2, Solyc07g048060.1, Solyc07g055310.1, Solyc07g062040.2, Solyc07g066300.2,
Solyc07g066510.2, Solyc08g006510.2, Solyc08g007210.2, Solyc08g060840.1, Solyc08g079230.1, Solyc08g080920.2, Solyc08g081330.2, Solyc08g081750.2, Solyc09g005910.2, Solyc09g007600.1, Solyc09g008390.1, Solyc09g010620.1, Solyc09g065660.2, Solyc09g066300.1, Solyc09g074570.1, Solyc09g075310.1, Solyc09g083120.2, Solyc09g083280.2, Solyc09g092010.1, Solyc10g006250.2, Solyc10g006260.2, Solyc10g008870.2, Solyc10g051250.1, Solyc10g052770.1, Solyc10g079320.1,
Solyc10g083900.1, Solyc10g084290.1, Solyc10g084770.1, Solyc11g010100.1, Solyc11g010230.1, Solyc11g013240.1, Solyc11g028170.1, Solyc11g039360.1, Solyc11g044830.1, Solyc11g056270.1, Solyc11g068430.1, Solyc11g068920.1, Solyc11g069590.1, Solyc11g071840.1, Solyc11g072350.1, Solyc11g072890.1, Solyc12g006000.1, Solyc12g006180.1, Solyc12g006920.1, Solyc12g008530.1, Solyc12g010450.1, Solyc12g043040.1, Solyc12g056270.1, Solyc12g087830.1, Solyc12g094460.1,
Solyc12g095840.1, Solyc12g096930.1, SPL-CNR, TGA5, YABBY5a

Regulon: Solyc06g065040.2 targets
